AMP biosynthesis via salvage pathway in Halorientalis persicus

Class: Purine metabolism. Proteins placed by automatic annotation (unreviewed entries).

Sub-pathway: AMP from ADP
Step 1 of 1: adenylate kinase (EC 2.7.4.3). Genes: adk (SAMN05216388_1001250, A0A1H8DEZ8)
  AMP + ATP = 2 ADP [RHEA:12973]
